A KEGG organism pathway
Organism: Sinorhizobium chiapasense (Prokaryotes > Bacteria > Alphaproteobacteria > Sinorhizobium)
Genes are placed on KEGG's reference pathway by orthology. The organism may not use every step.

Interactions and regulation (reference wiring, genes placed by orthology)
RB548_14955 [MMAB] activates Cob(II)alamin by binding.
Cobamide coenzyme activates scpA.

Genes
RB548_14955: cob(I)yrinic acid a,c-diamide adenosyltransferase [K00798; EC 2.5.1.17]
scpA (RB548_25870): (GenBank) methylmalonyl-CoA mutase [K01847; EC 5.4.99.2]
bmt (RB548_09120): (GenBank) betaine--homocysteine S-methyltransferase [K00548; EC 2.1.1.13]
RB548_09195: methyltetrahydrofolate cobalamin methyltransferase [K00548; EC 2.1.1.13]
metH (RB548_16810): (GenBank) methionine synthase [K00548; EC 2.1.1.13]

The pathway described above: Cobalamin transport and metabolism - Sinorhizobium chiapasense
KEGG pathway schp04980
Class: Organismal Systems > Digestive system
